RNA biosynthesis > RNA polymerase II-dependent transcription > transcription co-activation > MEDIATOR complex > regulatory kinase module
Marchantia polymorpha, MapMan bin assignment (PLAZA 5.0)

Identifier: 15.3.4.4.4
Parent bin: RNA biosynthesis > RNA polymerase II-dependent transcription > transcription co-activation > MEDIATOR complex
Child terms with annotated genes: RNA biosynthesis > RNA polymerase II-dependent transcription > transcription co-activation > MEDIATOR complex > regulatory kinase module > component MED12 (2); RNA biosynthesis > RNA polymerase II-dependent transcription > transcription co-activation > MEDIATOR complex > regulatory kinase module > component MED13 (1); RNA biosynthesis > RNA polymerase II-dependent transcription > transcription co-activation > MEDIATOR complex > regulatory kinase module > component CDK8 (1); RNA biosynthesis > RNA polymerase II-dependent transcription > transcription co-activation > MEDIATOR complex > regulatory kinase module > component CycC (1)

RNA biosynthesis > RNA polymerase II-dependent transcription > transcription co-activation > MEDIATOR complex > regulatory kinase module > component MED12 (2):
- Mapoly0018s0023
- MapolyY_A0045

RNA biosynthesis > RNA polymerase II-dependent transcription > transcription co-activation > MEDIATOR complex > regulatory kinase module > component MED13 (1):
- Mapoly0029s0052

RNA biosynthesis > RNA polymerase II-dependent transcription > transcription co-activation > MEDIATOR complex > regulatory kinase module > component CDK8 (1):
Mapoly0129s0030

RNA biosynthesis > RNA polymerase II-dependent transcription > transcription co-activation > MEDIATOR complex > regulatory kinase module > component CycC (1):
Mapoly0005s0080
